Arginine and proline metabolism in Proteus mirabilis CYPM1
Subsystem of AGORA2 Proteus mirabilis CYPM1, a genome-scale metabolic model of Proteus mirabilis CYPM1, version 2.01. It holds 21 reactions and 26 genes.
Reactions are grouped by the subsystem they have in other AGORA2 strains.

1. 5-deoxyadenosine nuclosidase (5DOAN)
   5-Deoxyadenosine + H2O → 5-deoxyribose + Adenine  (cytoplasm)

2. acetylglutamate kinase (ACGK), EC 2.7.2.8
   N-acetyl-L-glutamate(2-) + ATP → N-acetyl-L-gamma-glutamyl phosphate(3-) + ADP  (cytoplasm)
   Genes: Proteus_mirabilis_CYPM1__.RAST.CDS.114

3. acetylornithine transaminase (ACOTA), EC 2.6.1.11
   N(2)-acetyl-L-ornithine + 2-Oxoglutarate ⇌ 2-acetamido-5-oxopentanoate + L-glutamate  (cytoplasm)
   Genes: Proteus_mirabilis_CYPM1__.RAST.CDS.3199

4. glutamate 5-kinase (GLU5K), EC 2.7.2.11
   ATP + L-glutamate → ADP + L-Glutamate 5-phosphate  (cytoplasm)
   Genes: Proteus_mirabilis_CYPM1__.RAST.CDS.930

5. Glutamate-5-semialdehyde dehydrogenase, reversible (G5SDr), EC 1.2.1.41
   L-Glutamate 5-phosphate + H+ + NADPH ⇌ L-Glutamate 5-semialdehyde + NADP+ + phosphate  (cytoplasm)
   Genes: Proteus_mirabilis_CYPM1__.RAST.CDS.931

6. allophanate hydrolase (ALPHNH), EC 3.5.1.54
   Allophanate + H2O + 3 H+ → 2 CO2 + 2 Ammonium  (cytoplasm)
   Genes: (Proteus_mirabilis_CYPM1__.RAST.CDS.405 or Proteus_mirabilis_CYPM1__.RAST.CDS.404) and (Proteus_mirabilis_CYPM1__.RAST.CDS.404 or Proteus_mirabilis_CYPM1__.RAST.CDS.405)

7. arginine decarboxylase (ARGDC), EC 4.1.1.19
   L-arginine + H+ → agmatinium(2+) + CO2  (cytoplasm)
   Genes: Proteus_mirabilis_CYPM1__.RAST.CDS.2560

8. agmatinase (AGMT), EC 3.5.3.11
   agmatinium(2+) + H2O → Putrescine + Urea  (cytoplasm)
   Genes: Proteus_mirabilis_CYPM1__.RAST.CDS.2559

9. urease (UREA), EC 3.5.1.5
   H2O + 2 H+ + Urea → CO2 + 2 Ammonium  (cytoplasm)
   Genes: (Proteus_mirabilis_CYPM1__.RAST.CDS.533 and Proteus_mirabilis_CYPM1__.RAST.CDS.535 and Proteus_mirabilis_CYPM1__.RAST.CDS.534) or (Proteus_mirabilis_CYPM1__.RAST.CDS.538 and Proteus_mirabilis_CYPM1__.RAST.CDS.532 and Proteus_mirabilis_CYPM1__.RAST.CDS.536 and Proteus_mirabilis_CYPM1__.RAST.CDS.537)

10. Carbamate kinase (CBMK)
   ATP + CO2 + Ammonium → ADP + Carbamoyl phosphate + 2 H+  (cytoplasm)
   Genes: Proteus_mirabilis_CYPM1__.RAST.CDS.2697

11. L-Erythro-4-Hydroxyglutamate:2-Oxoglutarate Aminotransferase (EHGLAT), EC 2.6.1.1
   2-Oxoglutarate + erythro-4-hydroxy-L-glutamate(1-) → 4-hydroxy-2-oxoglutarate(2-) + L-glutamate  (cytoplasm)
   Genes: Proteus_mirabilis_CYPM1__.RAST.CDS.13 or Proteus_mirabilis_CYPM1__.RAST.CDS.1737 or Proteus_mirabilis_CYPM1__.RAST.CDS.1284

12. 2-dehydro-3-deoxy-phosphogluconate aldolase (DDPGA), EC 4.1.2.14
   4-hydroxy-2-oxoglutarate(2-) ⇌ glyoxylate + Pyruvate  (cytoplasm)
   Genes: (Proteus_mirabilis_CYPM1__.RAST.CDS.2614 or Proteus_mirabilis_CYPM1__.RAST.CDS.3139) and (Proteus_mirabilis_CYPM1__.RAST.CDS.3139 or Proteus_mirabilis_CYPM1__.RAST.CDS.2614)

13. methylthioadenosine nucleosidase (MTAN), EC 3.2.2.16
   5-Methylthioadenosine + H2O → 5-Methylthio-D-ribose + Adenine  (cytoplasm)
   Genes: Proteus_mirabilis_CYPM1__.RAST.CDS.775 and Proteus_mirabilis_CYPM1__.RAST.CDS.775

14. L-ProlineNADP+ 5-oxidoreductase (P5CRyr), EC 1.5.1.2
   NADP+ + L-proline ⇌ 1-Pyrroline-5-carboxylate + 2 H+ + NADPH  (cytoplasm)
   Genes: Proteus_mirabilis_CYPM1__.RAST.CDS.894

15. L-ProlineNAD+ 5-Oxidoreductase (PRO1x), EC 1.5.1.2, 1.5.99.8
   NAD+ + L-proline → 1-Pyrroline-5-carboxylate + 2 H+ + NADH  (cytoplasm)
   Genes: Proteus_mirabilis_CYPM1__.RAST.CDS.894

16. Proline Dehydrogenase (PROD2), EC 1.5.-.-, 1.5.99.8
   FAD + L-proline → 1-Pyrroline-5-carboxylate + FADH2 + H+  (cytoplasm)
   Genes: Proteus_mirabilis_CYPM1__.RAST.CDS.2088

17. Proline dehydrogenase (trans-4-Hydroxy-L-proline) (PROD3), EC 1.5.99.8
   trans-4-hydroxy-L-proline + FAD ⇌ L-1-Pyrroline-3-hydroxy-5-carboxylate + FADH2 + H+  (cytoplasm)
   Genes: Proteus_mirabilis_CYPM1__.RAST.CDS.2088

18. Glutathionylspermidine amidase (GSPMDA), EC 3.5.1.78
   Glutathionylspermidine + H2O → Reduced glutathione + Spermidine  (cytoplasm)
   Genes: Proteus_mirabilis_CYPM1__.RAST.CDS.752

19. Glutathionylspermidine synthetase (GSPMDS), EC 6.3.1.8
   ATP + Reduced glutathione + Spermidine → ADP + Glutathionylspermidine + H+ + phosphate  (cytoplasm)
   Genes: Proteus_mirabilis_CYPM1__.RAST.CDS.752

20. Spermidine acetyltransferase (SPMDAT1), EC 2.3.1.57
   Acetyl-CoA + Spermidine → N(1)-acetylspermidinium(2+) + CoA + H+  (cytoplasm)
   Genes: Proteus_mirabilis_CYPM1__.RAST.CDS.2046

21. Spermidine acetyltransferase (N8) (SPMDAT2), EC 2.3.1.57, 2.6.1.29
   Acetyl-CoA + Spermidine → CoA + H+ + N(8)-acetylspermidinium(2+)  (cytoplasm)
   Genes: Proteus_mirabilis_CYPM1__.RAST.CDS.2046

Genes: Proteus_mirabilis_CYPM1__.RAST.CDS.114, Proteus_mirabilis_CYPM1__.RAST.CDS.3199, Proteus_mirabilis_CYPM1__.RAST.CDS.2559, Proteus_mirabilis_CYPM1__.RAST.CDS.405, Proteus_mirabilis_CYPM1__.RAST.CDS.404, Proteus_mirabilis_CYPM1__.RAST.CDS.2560, Proteus_mirabilis_CYPM1__.RAST.CDS.2697, Proteus_mirabilis_CYPM1__.RAST.CDS.2614, Proteus_mirabilis_CYPM1__.RAST.CDS.3139, Proteus_mirabilis_CYPM1__.RAST.CDS.13, Proteus_mirabilis_CYPM1__.RAST.CDS.1737, Proteus_mirabilis_CYPM1__.RAST.CDS.1284, Proteus_mirabilis_CYPM1__.RAST.CDS.931, Proteus_mirabilis_CYPM1__.RAST.CDS.930, Proteus_mirabilis_CYPM1__.RAST.CDS.752, Proteus_mirabilis_CYPM1__.RAST.CDS.775, Proteus_mirabilis_CYPM1__.RAST.CDS.894, Proteus_mirabilis_CYPM1__.RAST.CDS.2088, Proteus_mirabilis_CYPM1__.RAST.CDS.2046, Proteus_mirabilis_CYPM1__.RAST.CDS.533, Proteus_mirabilis_CYPM1__.RAST.CDS.535, Proteus_mirabilis_CYPM1__.RAST.CDS.534, Proteus_mirabilis_CYPM1__.RAST.CDS.538, Proteus_mirabilis_CYPM1__.RAST.CDS.532, Proteus_mirabilis_CYPM1__.RAST.CDS.536, Proteus_mirabilis_CYPM1__.RAST.CDS.537